Pathway: RNA degradation - Maribacter litopenaei
KEGG pathway mlio03018
Organism: Maribacter litopenaei (Prokaryotes > Bacteria > Bacteroidota > Maribacter)
Genes are placed on KEGG's reference pathway by orthology. The organism may not use every step.
Only part of this genome's gene assignments is listed here.
Class: Genetic Information Processing > Folding, sorting and degradation

[Genes]
  ppk1 (NYZ99_12785): polyphosphate kinase [K00937; EC 2.7.4.1]
  eno (NYZ99_03895): enolase 1/2/3 [K01689; EC 4.2.1.11]
